A KEGG organism pathway
Organism: Cytobacillus gottheilii (Prokaryotes > Bacteria > Bacilli > Cytobacillus)
Projected from a reference pathway through KEGG orthologs, so not all of it need apply to this organism.
Only part of this genome's gene assignments is listed here.

Reactions:
3-Oxo-OPC8-CoA => OPC6-CoA. OPC6-CoA + Acetyl-CoA <=> CoA + 3-Oxo-OPC8-CoA (R07891, EC 2.3.1.16). Catalysed by acetyl-CoA acyltransferase: J1899_18915.
3-Oxo-OPC6-CoA => OPC4-CoA. OPC4-CoA + Acetyl-CoA <=> CoA + 3-Oxo-OPC6-CoA (R07895, EC 2.3.1.16). Catalysed by acetyl-CoA acyltransferase: J1899_18915.
3-Oxo-OPC4-CoA => (+)-7-Isojasmonic acid CoA. (+)-7-Isojasmonic acid CoA + Acetyl-CoA <=> CoA + 3-Oxo-OPC4-CoA (R07899, EC 2.3.1.16). Catalysed by acetyl-CoA acyltransferase: J1899_18915.

Name of this pathway: alpha-Linolenic acid metabolism - Cytobacillus gottheilii
KEGG pathway cgot00592
Class: Metabolism > Lipid metabolism
